A KEGG organism pathway
Organism: Dactylosporangium fulvum (Prokaryotes > Bacteria > Actinomycetota > Dactylosporangium)
Projected from a reference pathway through KEGG orthologs, so not all of it need apply to this organism.

Reactions:
cis-2,3-Dihydro-2,3-dihydroxybiphenyl => Biphenyl-2,3-diol. cis-2,3-Dihydro-2,3-dihydroxybiphenyl + NAD+ <=> Biphenyl-2,3-diol + NADH + H+ (R05239, EC 1.3.1.56). Catalysed by cis-2,3-dihydrobiphenyl-2,3-diol dehydrogenase: hcaB (Dfulv_20790).
cis-2,3-Dihydro-2,3-dihydroxy-4'-chlorobiphenyl => 2,3-Dihydroxy-4'-chlorobiphenyl. cis-2,3-Dihydro-2,3-dihydroxy-4'-chlorobiphenyl + NAD+ <=> 2,3-Dihydroxy-4'-chlorobiphenyl + NADH + H+ (R05241, EC 1.3.1.56). Catalysed by cis-2,3-dihydrobiphenyl-2,3-diol dehydrogenase: hcaB.
2-Hydroxy-2,4-pentadienoate => 4-Hydroxy-2-oxopentanoate. 2-Hydroxy-2,4-pentadienoate + H2O <=> 4-Hydroxy-2-oxopentanoate (R02601, EC 4.2.1.80). Catalysed by 2-keto-4-pentenoate hydratase: Dfulv_20730, Dfulv_27730, Dfulv_33580.
4-Hydroxy-2-oxopentanoate => Pyruvate + Acetaldehyde. Acetaldehyde + Pyruvate <=> 4-Hydroxy-2-oxopentanoate (R00750, EC 4.1.3.39). Catalysed by 4-hydroxy 2-oxovalerate aldolase: dmpG (Dfulv_20740), dmpG (Dfulv_27720), dmpG (Dfulv_33585).
Acetaldehyde => Acetyl-CoA. Acetaldehyde + CoA + NAD+ <=> Acetyl-CoA + NADH + H+ (R00228, EC 1.2.1.10). Catalysed by acetaldehyde dehydrogenase: Dfulv_20735, Dfulv_27725, Dfulv_33590.
2-Hydroxymuconate <=> gamma-Oxalocrotonate (R03966, EC 5.3.2.6). Catalysed by 4-oxalocrotonate tautomerase: Dfulv_22720, Dfulv_34645, Dfulv_34700.
gamma-Oxalocrotonate => 2-Hydroxy-2,4-pentadienoate. gamma-Oxalocrotonate <=> 2-Hydroxy-2,4-pentadienoate + CO2 (R02602, EC 4.1.1.77). Catalysed by 2-oxo-3-hexenedioate decarboxylase: Dfulv_27715.

Name of this pathway: Dioxin degradation - Dactylosporangium fulvum
KEGG pathway dfu00621
Class: Metabolism > Xenobiotics biodegradation and metabolism
